# Base excision repair - Acidipropionibacterium acidipropionici ATCC 4875
KEGG pathway pbo03410
Organism: Acidipropionibacterium acidipropionici ATCC 4875 (Prokaryotes > Bacteria > Actinomycetota > Acidipropionibacterium)
Derived from the reference map by orthology, which does not show that the pathway is active here.
Class: Genetic Information Processing > Replication and repair

[Genes]
- nth (PACID_29120): Endonuclease III [K10773; EC 3.2.2.-, 4.2.99.18]
- PACID_10360: Uracil-DNA glycosylase [K03648; EC 3.2.2.27]
- PACID_28220: A/G-specific adenine glycosylase [K03575; EC 3.2.2.31]
- PACID_05010: Putative 3-methyladenine DNA glycosylase [K03652; EC 3.2.2.21]
- PACID_21530: Formamidopyrimidine-DNA glycosylase/AP lyase [K10563; EC 3.2.2.23, 4.2.99.18]
- PACID_17640: Formamidopyrimidine-DNA glycosylase [K05522; EC 3.2.2.-, 4.2.99.18]
- PACID_23050: Formamidopyrimidine-DNA glycosylase [K05522; EC 3.2.2.-, 4.2.99.18]
- tag (PACID_23310): 3-methyladenine DNA glycosylase [K01246; EC 3.2.2.20]
- PACID_16780: Uracil-DNA glycosylase, family 4 [K21929; EC 3.2.2.27]
- PACID_26090: Exodeoxyribonuclease III [K01142; EC 3.1.11.2]
- PACID_32420: Apurinic endonuclease (APN1) [K01151; EC 3.1.21.2]
- polA (PACID_13010): DNA polymerase I [K02335; EC 2.7.7.7]
- dnlJ (PACID_23100): DNA ligase [K01972; EC 6.5.1.2]
